# Phosphotransferase system (PTS) - Salinivibrio sp. YCSC6
KEGG pathway saly02060
Organism: Salinivibrio sp. YCSC6 (Prokaryotes > Bacteria > other Gammaproteobacteria > Salinivibrio)
Derived from the reference map by orthology, which does not show that the pathway is active here.
Class: Environmental Information Processing > Membrane transport

Interactions and regulation (reference wiring, genes placed by orthology)
- Key: -> activation, -| inhibition, => induced expression, =| repressed expression, --- binding, -+- dissociation, ..> indirect effect, -/- lost interaction, ... state change.
- ptsI -> E8E00_09665 [ptsH] (phosphorylation)
- E8E00_09665 [ptsH] -> the complex of E8E00_09675 [crr] + ptsG; E8E00_08820 [nagE]; E8E00_09675 [crr]; the complex of treB + E8E00_09675 [crr]; the complex of murP + E8E00_09675 [crr]; the complex of E8E00_14900 [celB] + E8E00_14905 [celC]; E8E00_14835 [cmtB]/E8E00_14840 [mtlA]; the complex of agaV + E8E00_11020 [agaE] + E8E00_11025 [agaW] + E8E00_11015 [agaF]; E8E00_11015 [agaF]; the complex of E8E00_06980 [srlE] + E8E00_06975 [srlB] + srlA (phosphorylation)
- The complex of E8E00_09675 [crr] + ptsG is linked to D-Glucose 6-phosphate (relation type not given)
- E8E00_08820 [nagE] is linked to N-Acetyl-D-glucosamine 6-phosphate (relation type not given)
- E8E00_09675 [crr] is linked to Maltose 6'-phosphate/D-Glucose 6-phosphate (relation type not given)
- E8E00_09675 [crr] is linked to Arbutin 6-phosphate/Salicin 6-phosphate/6-Phospho-beta-D-glucosyl-(1,4)-D-glucose (relation type not given)
- E8E00_11015 [agaF] is linked to D-Galactosamine 6-phosphate (relation type not given)
- The complex of agaV + E8E00_11020 [agaE] + E8E00_11025 [agaW] + E8E00_11015 [agaF] is linked to N-Acetyl-D-galactosamine 6-phosphate (relation type not given)
- The complex of murP + E8E00_09675 [crr] is linked to N-Acetylmuramic acid 6-phosphate (relation type not given)
- The complex of treB + E8E00_09675 [crr] is linked to alpha,alpha'-Trehalose 6-phosphate (relation type not given)
- The complex of E8E00_06980 [srlE] + E8E00_06975 [srlB] + srlA is linked to Sorbitol 6-phosphate (relation type not given)
- E8E00_14835 [cmtB]/E8E00_14840 [mtlA] is linked to D-Mannitol 1-phosphate (relation type not given)
- The complex of E8E00_14900 [celB] + E8E00_14905 [celC] is linked to N,N'-Diacetylchitobiose 6'-phosphate/6-Phospho-beta-D-glucosyl-(1,4)-D-glucose (relation type not given)
- ptsI -> E8E00_06505 [fruB]/E8E00_09665 [ptsH] (phosphorylation)
- E8E00_06505 [fruB]/E8E00_09665 [ptsH] -> fruA (phosphorylation)
- D-Glucose is linked to the complex of E8E00_09675 [crr] + ptsG (relation type not given)
- pfkB is linked to beta-D-Fructose 1,6-bisphosphate (relation type not given)
- N-Acetyl-D-glucosamine is linked to E8E00_08820 [nagE] (relation type not given)
- Maltose/D-Glucose is linked to E8E00_09675 [crr] (relation type not given)
- ptsP -> E8E00_11805 [ptsO] (phosphorylation)
- E8E00_11805 [ptsO] -> ptsN (phosphorylation)
- Arbutin/Salicin/Cellobiose is linked to E8E00_09675 [crr] (relation type not given)
- N-Acetyl-D-galactosamine is linked to the complex of agaV + E8E00_11020 [agaE] + E8E00_11025 [agaW] + E8E00_11015 [agaF] (relation type not given)
- D-Galactosamine is linked to E8E00_11015 [agaF] (relation type not given)
- Nitrogen is linked to ptsN (relation type not given)
- alpha,alpha-Trehalose is linked to the complex of treB + E8E00_09675 [crr] (relation type not given)
- N-Acetylmuramate is linked to the complex of murP + E8E00_09675 [crr] (relation type not given)
- D-Sorbitol is linked to the complex of E8E00_06980 [srlE] + E8E00_06975 [srlB] + srlA (relation type not given)
- Mannitol is linked to E8E00_14835 [cmtB]/E8E00_14840 [mtlA] (relation type not given)
- Cellobiose/Chitobiose is linked to the complex of E8E00_14900 [celB] + E8E00_14905 [celC] (relation type not given)

Genes
- ptsI (E8E00_09670): phosphoenolpyruvate-protein phosphotransferase PtsI [K08483; EC 2.7.3.9]
- E8E00_09665: HPr family phosphocarrier protein [K02784]
- E8E00_09675: PTS glucose transporter subunit IIA [K02777; EC 2.7.1.-]
- ptsG (E8E00_04965): PTS glucose transporter subunit IIBC [K02779; EC 2.7.1.199]
- E8E00_08820: PTS glucose transporter subunit IIBC [K02804; EC 2.7.1.193]
- E8E00_02385: PTS alpha-glucoside transporter subunit IIBC [K02750; EC 2.7.1.208, 2.7.1.-]
- treB (E8E00_01520): PTS trehalose transporter subunit IIBC [K02819; EC 2.7.1.201]
- murP (E8E00_13990): PTS N-acetylmuramic acid transporter subunit IIBC [K11192; EC 2.7.1.192]
- E8E00_14835: PTS mannitol transporter subunit IIA [K02798; EC 2.7.1.197]
- E8E00_14840: PTS mannitol transporter subunit IICB [K02800; EC 2.7.1.197]
- E8E00_14905: PTS lactose/cellobiose transporter subunit IIA [K02759; EC 2.7.1.196, 2.7.1.205]
- E8E00_14900: PTS sugar transporter subunit IIC [K02761]
- E8E00_11015: PTS sugar transporter subunit IIA [K02744; EC 2.7.1.-]
- agaV (E8E00_11030): PTS N-acetylgalactosamine transporter subunit IIB [K02745; EC 2.7.1.-]
- E8E00_11025: PTS mannose/fructose/sorbose/N-acetylgalactosamine transporter subunit IIC [K02746]
- E8E00_11020: PTS mannose/fructose/sorbose transporter family subunit IID [K02747]
- E8E00_06975: PTS glucitol/sorbitol transporter subunit IIA [K02781; EC 2.7.1.198]
- E8E00_06980: PTS sorbitol transporter subunit IIB [K02782; EC 2.7.1.198]
- srlA (E8E00_06985): PTS glucitol/sorbitol transporter subunit IIC [K02783]
- E8E00_06505: fused PTS fructose transporter subunit IIA/HPr protein [K11183; EC 2.7.1.202]
- fruA (E8E00_06515): PTS fructose transporter subunit IIBC [K02770; EC 2.7.1.202]
- pfkB (E8E00_06510): 1-phosphofructokinase [K00882; EC 2.7.1.56]
- ptsP (E8E00_01960): phosphoenolpyruvate--protein phosphotransferase [K08484; EC 2.7.3.9]
- E8E00_11805: HPr family phosphocarrier protein [K08485]
- ptsN (E8E00_11795): PTS IIA-like nitrogen regulatory protein PtsN [K02806; EC 2.7.1.-]
